# Aminobenzoate degradation - Xenorhabdus poinarii
KEGG pathway xpo00627
Organism: Xenorhabdus poinarii (Prokaryotes > Bacteria > Enterobacteria > Xenorhabdus)
Projected from a reference pathway through KEGG orthologs, so not all of it need apply to this organism.
Class: Metabolism > Xenobiotics biodegradation and metabolism

Reactions
* Benzoyl phosphate => Benzoate. Benzoyl phosphate + H2O <=> Benzoate + Orthophosphate (R01421, EC 3.6.1.7). Catalysed by acylphosphatase: acyP (XPG1_2139).
* Phenol => 4-Hydroxybenzoate. 4-Hydroxybenzoate <=> Phenol + CO2 (R01238, EC 4.1.1.61). Catalysed by flavin prenyltransferase: ubiX (XPG1_1210).
